oleate biosynthesis I (plants)

Organism: Salvia miltiorrhiza Bunge
Source: RedsageCyc enzyme list, placed on PMN pathways by enzyme name (computationally predicted pathway/genome database)

Identifier: PWY-5147
Synonyms: stearoyl-ACP desaturation pathway
Pathway class: Oleate Biosynthesis
Part of: superpathway of fatty acid biosynthesis II (plant)
Linked pathways: a stearoyl-[acp] -> stearate biosynthesis II (bacteria and plants)
Evidence in the reference record: computational

Summary (from the reference record of this pathway):
In most plants, the primary products of the fatty acid biosynthesis pathway (fatty acid elongation -- saturated) are palmitoyl-ACP (16:0-ACP) and stearoyl-ACP (18:0-ACP) which give rise to the two commonly found saturated fatty acids palmitate (16:0) and stearate (18:0) respectively. In addition to saturated fatty acids, plants also produce a large amount of unsaturated fatty acids such as 16:1, 16:2, 16:3, 18:1, 18:2, and 18:3. Stearoyl-ACP desaturase (a delta9 desaturase) is ubiquitous to plants. It introduces the first double bond to stearoyl-ACP in generating oleoyl-ACP (18:1-ACP) which gives rise to oleate (18:1), the most common mono-unsaturated fatty acid. After free oleate and palmitate have been incorporated into lipids, additional double bounds are inserted to give rise to 16:1, 16:2, 16:3, 18:2, and 18:3 unsaturated fatty acids (glycolipid desaturation, phospholipid desaturation).

Reactions in order:
1. a stearoyl-[acp] + 2 reduced ferredoxin [iron-sulfur] cluster + dioxygen + 2 H+ => an oleoyl-[acp] + 2 oxidized ferredoxin [iron-sulfur] cluster + 2 H2O (EC 1.14.19.2; RXN-7903)
   enzyme: stearoyl-[acyl-carrier-protein] 9-desaturase, encoded by SMIL_00019847, SMIL_00019849, SMIL_00007295, SMIL_00007296, SMIL_00025572, SMIL_00030144, SMIL_00018960, SMIL_00003843, SMIL_00003844, SMIL_00003845, SMIL_00003846, SMIL_00020710, SMIL_00028677, SMIL_00010177, SMIL_00026172, SMIL_00029484, SMIL_00006311
2. an oleoyl-[acp] + H2O => a soluble [acyl-carrier protein] + oleate + H+ (EC 3.1.2.14; 3.1.2.14-RXN)
   enzyme: Oleoyl-[acyl-carrier-protein] hydrolase, encoded by SMIL_00012139, SMIL_00000257, SMIL_00019125, SMIL_00006728, SMIL_00011530
3. oleate + coenzyme A + ATP => oleoyl-CoA + AMP + diphosphate (EC 6.2.1.3; RXN-9644)
   enzyme: acyl-CoA synthetase, encoded by SMIL_00026413, SMIL_00028086, SMIL_00015506, SMIL_00000121, SMIL_00024961, SMIL_00004149, SMIL_00016599, SMIL_00005364, SMIL_00021842, SMIL_00020087

Genes (32): SMIL_00019847, SMIL_00019849, SMIL_00007295, SMIL_00007296, SMIL_00025572, SMIL_00030144, SMIL_00018960, SMIL_00003843, SMIL_00003844, SMIL_00003845, SMIL_00003846, SMIL_00020710, SMIL_00028677, SMIL_00010177, SMIL_00026172, SMIL_00029484, SMIL_00006311, SMIL_00012139, SMIL_00000257, SMIL_00019125, SMIL_00006728, SMIL_00011530, SMIL_00026413, SMIL_00028086, SMIL_00015506, SMIL_00000121, SMIL_00024961, SMIL_00004149, SMIL_00016599, SMIL_00005364, SMIL_00021842, SMIL_00020087
